L-lysine degradation via saccharopine pathway in Colletotrichum gloeosporioides

Class: Amino-acid degradation. Proteins placed by automatic annotation (unreviewed entries).

Other members. Genes: GCG54_00004238 (A0A8H4CJL7), GCG54_00005063 (A0A8H4FKW6)
